Organism: Stentor coeruleus. Proteins placed by automatic annotation (unreviewed entries).

Member: glycine hydroxymethyltransferase (EC 2.1.2.1). Genes: SteCoe_25326 (A0A1R2BFI1), SteCoe_22223 (A0A1R2BMQ1)
  (6R)-5,10-methylene-5,6,7,8-tetrahydrofolate + glycine + H2O = (6S)-5,6,7,8-tetrahydrofolate + L-serine [RHEA:15481]
Other members. Genes: SteCoe_32303 (A0A1R2AZC8), SteCoe_10126 (A0A1R2CGA3), SteCoe_12424 (A0A1R2CNI0), SteCoe_7050 (A0A1R2CNL7)

Pathway: tetrahydrofolate interconversion (one-carbon metabolism) in Stentor coeruleus.
